Organism: Ananas comosus
Source: MapMan bin assignment (PLAZA 5.0)

Genes assigned to this bin (1):
- Aco016732

MapMan bin: Polyamine metabolism > putrescine biosynthesis > plastidial/nuclear pathway > N-carbamoylputrescine amidohydrolase
Identifier: 8.1.1.3
Parent bin: Polyamine metabolism > putrescine biosynthesis > plastidial/nuclear pathway
